One subsystem of AGORA2 Emergencia timonensis DSM 101844, a genome-scale metabolic model of Emergencia timonensis DSM 101844, version 2.01: 9 reactions and 5 genes.

- apoprotein + CoA → acyl carrier protein + H+ + adenosine 3,5-bismonophosphate(4-) in the cytosol. acyl-carrier protein synthase (EC 2.7.8.7), no gene assigned.
- 2-Dehydropantoate + H+ + NADPH ⇌ NADP+ + (R)-Pantoate in the cytosol. 2 dehydropantoate 2 reductase (EC 1.1.1.169), encoded by BN6539_RS14815.
- ATP + (R)-Pantothenate → D-4-Phosphopantothenate + ADP + H+ in the cytosol. Pantothenate Kinase (EC 2.7.1.33), encoded by BN6539_RS07365.
- D-4-Phosphopantothenate + ATP + L-cysteine → N-((R)-4-Phosphopantothenoyl)-L-cysteine + AMP + H+ + Diphosphate in the cytosol. Phosphopantothenate-Cysteine Ligase (EC 6.3.2.-, 6.3.2.5), encoded by coaBC [BN6539_RS10825].
- N-((R)-4-Phosphopantothenoyl)-L-cysteine + H+ → CO2 + Pantetheine 4-phosphate in the cytosol. Phosphopantothenoylcysteine Decarboxylase (EC 4.1.1.36), encoded by coaBC [BN6539_RS10825].
- ATP + H+ + Pantetheine 4-phosphate → Dephospho-CoA + Diphosphate in the cytosol. Phosphopantetheine Adenylyltransferase (Ec 2.7.7.3), encoded by coaD [BN6539_RS19420].
- ATP + Dephospho-CoA → ADP + CoA + H+ in the cytosol. Dephospho Coenzyme A Kinase (EC 2.7.1.24), encoded by coaE [BN6539_RS18715].
- ATP + pantetheine ⇌ ADP + H+ + Pantetheine 4-phosphate in the cytosol. ATP:Pantothenate 4-Phosphotransferase (EC 2.7.1.33), encoded by BN6539_RS07365.
- D-4-Phosphopantothenate + CTP + L-cysteine → N-((R)-4-Phosphopantothenoyl)-L-cysteine + CMP + H+ + Diphosphate in the cytosol. (R)-4-Phosphopantothenate:L-Cysteine Ligase Ec:6.3.2.5, encoded by coaBC [BN6539_RS10825].

Subsystem: CoA synthesis